Organism: Yoonia vestfoldensis. Proteins placed by automatic annotation (unreviewed entries).

Other members. Genes: LOKVESSMR4R_00434 (A0A1Y0E840)

Pathway: L-phenylalanine degradation (amino-acid degradation) in Yoonia vestfoldensis.
